Organism: Vaccinium macrocarpon
Source: MapMan bin assignment (PLAZA 5.0)

Genes assigned to this bin (1):
- vmacro10779

MapMan bin: Chromatin organisation > nucleosome remodeling > SWR1 chromatin remodeling complex > component SWC2
Identifier: 12.4.4.2
Parent bin: Chromatin organisation > nucleosome remodeling > SWR1 chromatin remodeling complex
